Gut microbiome atlas model msp_1422: Peptidoglycan biosynthesis
Organism: unclassified Ruminococcaceae (metagenomic species pangenome msp_1422)
5 reactions.
The model file names no subsystems; reactions are grouped by the subsystem or pathway that their identifiers have in BiGG, VMH, KEGG or MetaCyc, so a group may be only a fragment of its pathway.

reaction | equation | compartment | EC | gene rule | PMID
rxn03407: Undecaprenyl-diphospho-N-acetylmuramoyl-(N-acetylglucosamine)- | ATP + NH3 + Undecaprenyl-diphospho-N-acetylmuramoyl-(N-acetylglucosamine)-L-alanyl-gamma-D-glutamyl-L-lysyl-D-alanyl-D-alanine → ADP + Phosphate + H+ + Undecaprenyl-diphospho-N-acetylmuramoyl-(N-acetylglucosamine)-L-alanyl-D-isoglutaminyl-L-lysyl-D-alanyl-D-alanine | cytosol | 6.3.1.2 | - | -
rxn03901: Undecaprenyl-diphosphate phosphohydrolase | H2O + Bactoprenyl diphosphate → Phosphate + H+ + Undecaprenylphosphate | cytosol | 3.6.1.27 | - | -
rxn03903: UDPMurAc(oyl-L-Ala-D-gamma-Glu-L-Lys-D-Ala-D-Ala):undecaprenyl- | Undecaprenylphosphate + UDPMurAc(oyl-L-Ala-D-gamma-Glu-L-Lys-D-Ala-D-Ala) ⇌ UMP + MurAc(oyl-L-Ala-D-gamma-Glu-L-Lys-D-Ala-D-Ala)-diphospho- undecaprenol | cytosol | 2.7.8.13 | - | -
rxn03904: UDPMurAc(oyl-L-Ala-D-gamma-Glu-L-Lys-D-Ala-D-Ala):undecaprenyl- | Undecaprenylphosphate + UDP-N-acetylmuramoyl-L-alanyl-D-glutamyl-6-carboxy-L-lysyl-D-alanyl- D-alanine ⇌ UMP + Undecaprenyl-diphospho-N-acetylmuramoyl-L-alanyl-D-glutamyl-meso-2-6-diaminopimeloyl-D-alanyl-D-alanine | cytosol | 2.7.8.13 | - | -
rxn03408: UDP-N-acetylglucosamine-N-acetylmuramyl-(pentapeptide)pyrophosphoryl-undecaprenol N-acetylglucosamine transferase | UDP-N-acetylglucosamine + Undecaprenyl-diphospho-N-acetylmuramoyl-L-alanyl-D-glutamyl-meso-2-6-diaminopimeloyl-D-alanyl-D-alanine ⇌ UDP + Undecaprenyl-diphospho-N-acetylmuramoyl--N-acetylglucosamine-L-ala-D-glu-meso-2-6-diaminopimeloyl-D-ala-D-ala | cytosol | 2.4.1.227 | - | -